# Protein homeostasis > ubiquitin-proteasome system > ubiquitin-fold protein conjugation > SUMO conjugation (sumoylation) > SUMO conjugation E2 enzyme (SCE1)

Organism: Amborella trichopoda
Source: MapMan bin assignment (PLAZA 5.0)

Genes assigned to this bin (1):
- ATR0724G097

Identifier: 19.2.2.2.3
Parent bin: Protein homeostasis > ubiquitin-proteasome system > ubiquitin-fold protein conjugation > SUMO conjugation (sumoylation)
